KDO(2)-lipid A biosynthesis in Mangrovibacter plantisponsor

Class: Glycolipid biosynthesis. Proteins placed by automatic annotation (unreviewed entries).

Sub-pathway: KDO(2)-lipid A from CMP-3-deoxy-D-manno-octulosonate and lipid IV(A)
Step 3 of 4: Kdo2-lipid IVA acyltransferase (EC 2.3.1.241). Genes: lpxL (DES37_104105, A0A317Q7A8)
  an alpha-Kdo-(2->4)-alpha-Kdo-(2->6)-lipid IVA + a fatty acyl-[ACP] = an alpha-Kdo-(2->4)-alpha-Kdo-(2->6)-(acyl)-lipid IVA + holo-[ACP] [RHEA:69396]
Step 4 of 4: acyl-Kdo2-lipid IVA acyltransferase (EC 2.3.1.243). Genes: lpxM (DES37_108103, A0A317PZE4)
  an alpha-Kdo-(2->4)-alpha-Kdo-(2->6)-(acyl)-lipid IVA + a fatty acyl-[ACP] = an alpha-Kdo-(2->4)-alpha-Kdo-(2->6)-lipid A + holo-[ACP] [RHEA:69400]

Not placed at a step:
Other members. Genes: acpP (DES37_10465, A0A317Q285)
